Betaine biosynthesis via choline pathway in Platysteira castanea

Class: Amine and polyamine biosynthesis. Proteins placed by automatic annotation (unreviewed entries).

Sub-pathway: betaine aldehyde from choline (cytochrome c reductase route)
Step 1 of 1: choline dehydrogenase (EC 1.1.99.1). Genes: Chdh (DYACAS_R05953, A0A7K5VJK5)
  choline + A = betaine aldehyde + AH2 [RHEA:17433]
